One subsystem of EMBL GEMs Pseudomonas rhizosphaerae DSM 16299, a genome-scale metabolic model of Pseudomonas rhizosphaerae DSM 16299: 5 reactions and 9 genes.
The model file names no subsystems; reactions are grouped by the subsystem or pathway that their identifiers have in BiGG, VMH, KEGG or MetaCyc, so a group may be only a fragment of its pathway.

1. Lacaldehyde reductase (R-propane-1,2-diol forming), EC 1.1.1.77
   H+ + D-Lactaldehyde + NADH <=> (R)-Propane-1,2-diol + NAD+  (cytosol)
   Genes: WP_043185617.1

2. Methylglyoxal synthase, EC 4.2.3.3
   Dihydroxyacetone phosphate => Methylglyoxal + Phosphate  (cytosol)
   Genes: none (spontaneous)

3. Aldose reductase (methylglyoxal), EC 1.1.1.-
   H+ + Methylglyoxal + NADPH => Acetol + NADP+  (cytosol)
   Genes: WP_043188451.1 or WP_043189811.1 or WP_043189998.1 or WP_043191257.1 or WP_043192758.1

4. Lactoylglutathione lyase, EC 4.4.1.5
   Reduced glutathione + Methylglyoxal => (R)-S-Lactoylglutathione  (cytosol)
   Genes: WP_043189229.1

5. Hydroxyacylglutathione hydrolase, EC 3.1.2.6
   H2O + (R)-S-Lactoylglutathione => Reduced glutathione + H+ + D-Lactate  (cytosol)
   Genes: WP_043185937.1 or WP_043188400.1

Genes: WP_043188451.1, WP_043189811.1, WP_043189998.1, WP_043191257.1, WP_043192758.1, WP_043185937.1, WP_043188400.1, WP_043185617.1, WP_043189229.1

Subsystem: Methylglyoxal Metabolism